MapMan bin: RNA processing > organelle machinery > post-transcriptional gene expression regulation > plastidial mRNA chaperone (RLSB/BSF)
Species: Amborella trichopoda
Database: MapMan bin assignment (PLAZA 5.0)
Identifier: 16.11.5.1
Parent bin: RNA processing > organelle machinery > post-transcriptional gene expression regulation

Genes assigned to this bin (1):
- ATR0006G031
